Pathway: Lipoic acid metabolism - Saccharobesus litoralis
KEGG pathway cate00785
Organism: Saccharobesus litoralis (Prokaryotes > Bacteria > other Gammaproteobacteria > Saccharobesus)
Genes are placed on KEGG's reference pathway by orthology. The organism may not use every step.
Class: Metabolism > Metabolism of cofactors and vitamins

[Pyruvate oxidation, pyruvate => acetyl-CoA (module M00307, complete in this genome)]
1. Pyruvate + Thiamin diphosphate => 2-(alpha-Hydroxyethyl)thiamine diphosphate. Pyruvate + Thiamin diphosphate <=> 2-(alpha-Hydroxyethyl)thiamine diphosphate + CO2 (R00014, EC 1.2.4.1). Catalysed by pyruvate dehydrogenase E1 component: aceE (C2869_20935).
2. 2-(alpha-Hydroxyethyl)thiamine diphosphate + Enzyme N6-(lipoyl)lysine <=> [Dihydrolipoyllysine-residue acetyltransferase] S-acetyldihydrolipoyllysine + Thiamin diphosphate (R03270, EC 1.2.4.1). Catalysed by pyruvate dehydrogenase E1 component: aceE.
3. [Dihydrolipoyllysine-residue acetyltransferase] S-acetyldihydrolipoyllysine => Acetyl-CoA + Enzyme N6-(dihydrolipoyl)lysine. Acetyl-CoA + Enzyme N6-(dihydrolipoyl)lysine <=> CoA + [Dihydrolipoyllysine-residue acetyltransferase] S-acetyldihydrolipoyllysine (R02569, EC 2.3.1.12). Catalysed by pyruvate dehydrogenase E2 component (dihydrolipoyllysine-residue acetyltransferase): aceF (C2869_20930).
  Alternative to steps 1-3: Pyruvate => Acetyl-CoA. Pyruvate + CoA + NAD+ <=> Acetyl-CoA + CO2 + NADH + H+ (R00209, EC 1.2.1.104). Catalysed by pyruvate dehydrogenase E1 component: aceE; dihydrolipoyl dehydrogenase: lpdA (C2869_20925); pyruvate dehydrogenase E2 component (dihydrolipoyllysine-residue acetyltransferase): aceF.
4. Enzyme N6-(dihydrolipoyl)lysine <=> Enzyme N6-(lipoyl)lysine. Enzyme N6-(dihydrolipoyl)lysine + NAD+ <=> Enzyme N6-(lipoyl)lysine + NADH + H+ (R07618, EC 1.8.1.4). Catalysed by dihydrolipoyl dehydrogenase: lpdA.

[Lipoic acid biosynthesis, plants and bacteria, octanoyl-ACP => dihydrolipoyl-E2/H (module M00881, complete in this genome)]
1. Octanoyl-[acp] => [Lipoyl-carrier protein E2]-N6-octanoyl-L-lysine. Octanoyl-[acp] + Lipoyl-carrier protein E2 <=> [Lipoyl-carrier protein E2]-N6-octanoyl-L-lysine + Acyl-carrier protein (R12427, EC 2.3.1.181). Catalysed by lipoyl(octanoyl) transferase: C2869_18485.
2. [Lipoyl-carrier protein E2]-N6-octanoyl-L-lysine => Enzyme N6-(dihydrolipoyl)lysine. [Lipoyl-carrier protein E2]-N6-octanoyl-L-lysine + [Fe-S] cluster scaffold protein carrying a [4Fe-4S]2+ cluster + 2 S-Adenosyl-L-methionine + 2 Reduced [2Fe-2S] ferredoxin + 8 H+ <=> Enzyme N6-(dihydrolipoyl)lysine + [Fe-S] cluster scaffold protein + 2 Hydrogen sulfide + 4 Fe2+ + 2 L-Methionine + 2 5'-Deoxyadenosine + 2 Oxidized [2Fe-2S] ferredoxin (R12423, EC 2.8.1.8). Catalysed by lipoyl synthase: lipA (C2869_18480).
3. From the substrate of step 1: Octanoyl-[acp] => [Glycine cleavage system H]-N6-octanoyl-L-lysine. Octanoyl-[acp] + Glycine cleavage system H <=> [Glycine cleavage system H]-N6-octanoyl-L-lysine + Acyl-carrier protein (R12428, EC 2.3.1.181). Catalysed by lipoyl(octanoyl) transferase: C2869_18485.
4. [Glycine cleavage system H]-N6-octanoyl-L-lysine => Dihydrolipoylprotein. [Glycine cleavage system H]-N6-octanoyl-L-lysine + [Fe-S] cluster scaffold protein carrying a [4Fe-4S]2+ cluster + 2 S-Adenosyl-L-methionine + 2 Reduced [2Fe-2S] ferredoxin + 8 H+ <=> Dihydrolipoylprotein + [Fe-S] cluster scaffold protein + 2 Hydrogen sulfide + 4 Fe2+ + 2 L-Methionine + 2 5'-Deoxyadenosine + 2 Oxidized [2Fe-2S] ferredoxin (R12424, EC 2.8.1.8). Catalysed by lipoyl synthase: lipA.

[Glycine cleavage system (module M00621, complete in this genome)]
1. Glycine + Lipoylprotein <=> [Protein]-S8-aminomethyldihydrolipoyllysine + CO2 (R03425, EC 1.4.4.2). Catalysed by glycine cleavage system P protein (glycine dehydrogenase): C2869_19860.
2. [Protein]-S8-aminomethyldihydrolipoyllysine + Tetrahydrofolate <=> Dihydrolipoylprotein + 5,10-Methylenetetrahydrofolate + Ammonia (R04125, EC 2.1.2.10). Catalysed by glycine cleavage system T protein (aminomethyltransferase): gcvT (C2869_19870).
3. Dihydrolipoylprotein <=> Lipoylprotein. Dihydrolipoylprotein + NAD+ <=> Lipoylprotein + NADH + H+ (R03815, EC 1.8.1.4). Catalysed by dihydrolipoyl dehydrogenase: lpdA.
4. From the substrate of step 2: Glycine + Tetrahydrofolate => Ammonia + 5,10-Methylenetetrahydrofolate. Glycine + Tetrahydrofolate + NAD+ <=> 5,10-Methylenetetrahydrofolate + Ammonia + CO2 + NADH + H+ (R01221, EC 1.4.1.27). Catalysed by glycine cleavage system P protein (glycine dehydrogenase): C2869_19860; dihydrolipoyl dehydrogenase: lpdA; glycine cleavage system T protein (aminomethyltransferase): gcvT; glycine cleavage system H protein: gcvH (C2869_19865).

[Further reactions]
  2-Oxoglutarate + Thiamin diphosphate => 3-Carboxy-1-hydroxypropyl-ThPP. 2-Oxoglutarate + Thiamin diphosphate <=> 3-Carboxy-1-hydroxypropyl-ThPP + CO2 (R00621, EC 1.2.4.2). Catalysed by 2-oxoglutarate dehydrogenase E1 component: C2869_02240.
  3-Carboxy-1-hydroxypropyl-ThPP + Enzyme N6-(lipoyl)lysine <=> [Dihydrolipoyllysine-residue succinyltransferase] S-succinyldihydrolipoyllysine + Thiamin diphosphate (R03316, EC 1.2.4.2). Catalysed by 2-oxoglutarate dehydrogenase E1 component: C2869_02240.
  [Dihydrolipoyllysine-residue succinyltransferase] S-glutaryldihydrolipoyllysine => Enzyme N6-(dihydrolipoyl)lysine + Glutaryl-CoA. Glutaryl-CoA + Enzyme N6-(dihydrolipoyl)lysine <=> CoA + [Dihydrolipoyllysine-residue succinyltransferase] S-glutaryldihydrolipoyllysine (R02571, EC 2.3.1.61). Catalysed by 2-oxoglutarate dehydrogenase E2 component (dihydrolipoamide succinyltransferase): C2869_02235.
  [Dihydrolipoyllysine-residue succinyltransferase] S-succinyldihydrolipoyllysine => Succinyl-CoA + Enzyme N6-(dihydrolipoyl)lysine. Succinyl-CoA + Enzyme N6-(dihydrolipoyl)lysine <=> CoA + [Dihydrolipoyllysine-residue succinyltransferase] S-succinyldihydrolipoyllysine (R02570, EC 2.3.1.61). Catalysed by 2-oxoglutarate dehydrogenase E2 component (dihydrolipoamide succinyltransferase): C2869_02235.

[Modules complete in this genome]
  Glycine cleavage system (M00621)
  Pyruvate oxidation, pyruvate => acetyl-CoA (M00307)
  Lipoic acid biosynthesis, plants and bacteria, octanoyl-ACP => dihydrolipoyl-E2/H (M00881)
